Pathway: Naphthalene degradation - Fretibacter rubidus
KEGG pathway frb00626
Organism: Fretibacter rubidus (Prokaryotes > Bacteria > Alphaproteobacteria > Fretibacter)
Projected from a reference pathway through KEGG orthologs, so not all of it need apply to this organism.
Only part of this genome's gene assignments is listed here.
Class: Metabolism > Xenobiotics biodegradation and metabolism

Reactions:
  1-Hydroxymethylnaphthalene => 1-Naphthaldehyde. 1-Hydroxymethylnaphthalene + NAD+ <=> 1-Naphthaldehyde + NADH + H+ (R06917, EC 1.1.1.1). Catalysed by S-(hydroxymethyl)glutathione dehydrogenase / alcohol dehydrogenase: AB6B37_02390, AB6B37_07280.
  (2-Naphthyl)methanol => 2-Naphthaldehyde. (2-Naphthyl)methanol + NAD+ <=> 2-Naphthaldehyde + NADH + H+ (R06927, EC 1.1.1.1). Catalysed by S-(hydroxymethyl)glutathione dehydrogenase / alcohol dehydrogenase: AB6B37_02390, AB6B37_07280.
